MapMan bin: Multi-process regulation > calcium-dependent signalling > calcium sensor and kinase (CCaMK)
Species: Trifolium pratense
Database: MapMan bin assignment (PLAZA 5.0)
Identifier: 27.7.5
Parent bin: Multi-process regulation > calcium-dependent signalling

Genes assigned to this bin (1):
- TPR.G25025
